DTTP biosynthesis in Devosia enhydra

Class: Pyrimidine metabolism. Proteins placed by automatic annotation (unreviewed entries).

Member: thymidylate synthase (EC 2.1.1.45). Genes: thyA (SAMN02983003_1291, A0A1K2HVK9)
  dUMP + (6R)-5,10-methylene-5,6,7,8-tetrahydrofolate = 7,8-dihydrofolate + dTMP [RHEA:12104]
